Organism: Zostera marina
Source: MapMan bin assignment (PLAZA 5.0)

Genes assigned to this bin (1):
- Zosma02g24620

MapMan bin: RNA processing > RNA modification > mRNA methylation > N6-methyladenosine demethylation > demethylase (ALKBH10)
Identifier: 16.5.8.3.2
Parent bin: RNA processing > RNA modification > mRNA methylation > N6-methyladenosine demethylation
